Nucleotides and nucleic acids in Ureaplasma diversum NCTC 246
Subsystem of EMBL GEMs Ureaplasma diversum NCTC 246, a genome-scale metabolic model of Ureaplasma diversum NCTC 246. It holds 6 reactions and 2 genes.
The model file names no subsystems; reactions are grouped by the subsystem or pathway that their identifiers have in BiGG, VMH, KEGG or MetaCyc, so a group may be only a fragment of its pathway.

1. 3  nucleotidase  3  AMP (3NUCLE1), EC 3.1.3.6
   H2O + 3'-AMP -> Adenosine + Phosphate  (cytosol)
   Genes: WP_038103142.1

2. NAD kinase  GTP (NADK1), EC 2.7.1.23
   GTP + NAD+ -> GDP + H+ + NADP+  (cytosol)
   Genes: WP_038101917.1

3. NAD kinase  dATP (NADK2), EC 2.7.1.23
   DATP + NAD+ -> DADP + H+ + NADP+  (cytosol)
   Genes: WP_038101917.1

4. NAD kinase  dGTP (NADK3), EC 2.7.1.23
   DGTP + NAD+ -> DGDP + H+ + NADP+  (cytosol)
   Genes: WP_038101917.1

5. NAD kinase  dCTP (NADK4), EC 2.7.1.23
   DCTP + NAD+ -> DCDP + H+ + NADP+  (cytosol)
   Genes: WP_038101917.1

6. NAD kinase  dTTP (NADK5), EC 2.7.1.23
   DTTP + NAD+ -> DTDP + H+ + NADP+  (cytosol)
   Genes: WP_038101917.1